Glyoxylate and dicarboxylate metabolism - Microbispora hainanensis
KEGG pathway mhai00630
Organism: Microbispora hainanensis (Prokaryotes > Bacteria > Actinomycetota > Microbispora)
Genes are placed on KEGG's reference pathway by orthology. The organism may not use every step.
Class: Metabolism > Carbohydrate metabolism

Glyoxylate cycle (module M00012, complete in this genome):
1. Acetyl-CoA + Oxaloacetate <=> Citrate. Citrate + CoA <=> Acetyl-CoA + H2O + Oxaloacetate (R00351, EC 2.3.3.1, 2.3.3.5). Catalysed by citrate synthase: OHB01_15745, OHB01_35500; 2-methylcitrate synthase: OHB01_16670.
2. Citrate <=> cis-Aconitate. Citrate <=> cis-Aconitate + H2O (R01325, EC 4.2.1.3). Catalysed by aconitate hydratase A / 2-methylisocitrate dehydratase: OHB01_37850.
3. cis-Aconitate <=> Isocitrate. Isocitrate <=> cis-Aconitate + H2O (R01900, EC 4.2.1.3). Catalysed by aconitate hydratase A / 2-methylisocitrate dehydratase: OHB01_37850.
4. Isocitrate => Glyoxylate. Isocitrate <=> Succinate + Glyoxylate (R00479, EC 4.1.3.1). Catalysed by isocitrate/methylisocitrate lyase: aceA (OHB01_27020).
5. Acetyl-CoA + Glyoxylate <=> (S)-Malate. (S)-Malate + CoA <=> Acetyl-CoA + H2O + Glyoxylate (R00472, EC 2.3.3.9). Catalysed by malate synthase: aceB (OHB01_21990).
6. (S)-Malate <=> Oxaloacetate. (S)-Malate + NAD+ <=> Oxaloacetate + NADH + H+ (R00342, EC 1.1.1.37). Catalysed by malate dehydrogenase: OHB01_01450.

Propanoyl-CoA metabolism, propanoyl-CoA => succinyl-CoA (module M00741, complete in this genome):
1. Propanoyl-CoA => (S)-Methylmalonyl-CoA. ATP + Propanoyl-CoA + HCO3- <=> ADP + Orthophosphate + (S)-Methylmalonyl-CoA (R01859, EC 6.4.1.3). Catalysed by propionyl-CoA carboxylase beta subunit: OHB01_31590; acetyl-CoA/propionyl-CoA/long-chain acyl-CoA carboxylase, biotin carboxylase, biotin carboxyl carrier protein: OHB01_16895, OHB01_25030, OHB01_31580; acetyl-CoA/propionyl-CoA carboxylase carboxyl transferase subunit: OHB01_27370, OHB01_38915; propionyl-CoA/long-chain acyl-CoA carboxylase carboxyl transferase subunit: OHB01_17165.
2. (S)-Methylmalonyl-CoA => (R)-Methylmalonyl-CoA. (R)-Methylmalonyl-CoA <=> (S)-Methylmalonyl-CoA (R02765, EC 5.1.99.1). Catalysed by methylmalonyl-CoA/ethylmalonyl-CoA epimerase: OHB01_00770, mce (OHB01_20005).
3. (R)-Methylmalonyl-CoA <=> Succinyl-CoA (R00833, EC 5.4.99.2). Catalysed by methylmalonyl-CoA mutase: scpA (OHB01_31570), OHB01_31575, scpA (OHB01_33440), OHB01_33445.

Further reactions:
- Acetyl-CoA => Acetoacetyl-CoA. 2 Acetyl-CoA <=> CoA + Acetoacetyl-CoA (R00238, EC 2.3.1.9). Catalysed by acetyl-CoA C-acetyltransferase: OHB01_05090, OHB01_18310, OHB01_20010, OHB01_24880, OHB01_31560.
- Acetoacetyl-CoA => (R)-3-Hydroxybutanoyl-CoA. (R)-3-Hydroxybutanoyl-CoA + NADP+ <=> Acetoacetyl-CoA + NADPH + H+ (R01977, EC 1.1.1.36). Catalysed by acetoacetyl-CoA reductase: OHB01_17900.
- (2S)-Ethylmalonyl-CoA <=> (2R)-Ethylmalonyl-CoA (R09979, EC 5.1.99.1). Catalysed by methylmalonyl-CoA/ethylmalonyl-CoA epimerase: OHB01_00770, mce.
- 2-Phosphoglycolate => Glycolate. 2-Phosphoglycolate + H2O <=> Glycolate + Orthophosphate (R01334, EC 3.1.3.18). Catalysed by phosphoglycolate phosphatase: OHB01_27270.
- Glycolate + Oxygen <=> Glyoxylate + Hydrogen peroxide (R00475, EC 1.1.3.15). Catalysed by glycolate dehydrogenase FAD-linked subunit: OHB01_21985, OHB01_36835; glycolate dehydrogenase FAD-binding subunit: OHB01_21980; glycolate dehydrogenase iron-sulfur subunit: OHB01_21975.
- Hydrogen peroxide => Oxygen. 2 Hydrogen peroxide <=> Oxygen + 2 H2O (R00009, EC 1.11.1.6). Catalysed by catalase: OHB01_13180, OHB01_22560.
- Glyoxylate + L-Glutamate => 2-Oxoglutarate + Glycine. Glycine + 2-Oxoglutarate <=> Glyoxylate + L-Glutamate (R00372, EC 2.6.1.-). Catalysed by 2-aminoadipate transaminase: OHB01_09895.
- Glyoxylate => Glycine. L-Alanine + Glyoxylate <=> Pyruvate + Glycine (R00369, EC 2.6.1.-). Catalysed by 2-aminoadipate transaminase: OHB01_09895.
- Glycine => L-Serine. 5,10-Methylenetetrahydrofolate + Glycine + H2O <=> Tetrahydrofolate + L-Serine (R00945, EC 2.1.2.1). Catalysed by glycine hydroxymethyltransferase: OHB01_19075, OHB01_37540.
- Glycine => Ammonia. Glycine + Tetrahydrofolate + NAD+ <=> 5,10-Methylenetetrahydrofolate + Ammonia + CO2 + NADH + H+ (R01221, EC 1.4.1.27). Catalysed by glycine cleavage system P protein (glycine dehydrogenase): gcvP (OHB01_30335); dihydrolipoyl dehydrogenase: lpdA (OHB01_06990), lpdA (OHB01_23380); glycine cleavage system T protein (aminomethyltransferase): gcvT (OHB01_20300); glycine cleavage system H protein: gcvH (OHB01_20295).
- L-threo-3-Methylaspartate => Mesaconate. L-threo-3-Methylaspartate <=> Mesaconate + Ammonia (R03696, EC 4.3.1.2). Catalysed by methylaspartate ammonia-lyase: OHB01_26590.
- Formate <=> CO2. Formate + NAD+ <=> H+ + CO2 + NADH (R00519, EC 1.17.1.9). Catalysed by formate dehydrogenase major subunit: OHB01_07785; formate dehydrogenase iron-sulfur subunit: OHB01_07780.
- 2-Oxoglutarate + Glyoxylate => 2-Hydroxy-3-oxoadipate. 2-Hydroxy-3-oxoadipate + CO2 <=> 2-Oxoglutarate + Glyoxylate (R00474, EC 2.2.1.5). Catalysed by multifunctional 2-oxoglutarate metabolism enzyme: OHB01_03610.
- Glycolate => Glyoxylate. Glycolate + Acceptor <=> Glyoxylate + Reduced acceptor (R00476, EC 1.1.99.14). Catalysed by glycolate dehydrogenase FAD-linked subunit: OHB01_21985, OHB01_36835; glycolate dehydrogenase FAD-binding subunit: OHB01_21980; glycolate dehydrogenase iron-sulfur subunit: OHB01_21975.
- L-Glutamate => L-Glutamine. ATP + L-Glutamate + Ammonia <=> ADP + Orthophosphate + L-Glutamine (R00253, EC 6.3.1.2). Catalysed by glutamine synthetase: OHB01_14675, OHB01_20340, glnA (OHB01_23190), glnA (OHB01_23290), OHB01_32085.
- D-Glycerate => 2-Phospho-D-glycerate. D-Glycerate + ATP <=> 2-Phospho-D-glycerate + ADP (R08572, EC 2.7.1.165). Catalysed by glycerate 2-kinase: OHB01_23765.
- Acetate => Acetyl-CoA. ATP + Acetate + CoA <=> AMP + Diphosphate + Acetyl-CoA (R00235, EC 6.2.1.1). Catalysed by acetyl-CoA synthetase: acs (OHB01_13010).
- 4-Hydroxy-2-oxoglutarate <=> Pyruvate + Glyoxylate (R00470, EC 4.1.3.42). Catalysed by 2-dehydro-3-deoxyphosphogluconate aldolase / (4S)-4-hydroxy-2-oxoglutarate aldolase: OHB01_10920, eda (OHB01_32980).
- N-Formylderivatives => Formate. 10-Formyltetrahydrofolate + H2O <=> Formate + Tetrahydrofolate (R00944, EC 3.5.1.10). Catalysed by formyltetrahydrofolate deformylase: purU (OHB01_00250), purU (OHB01_19060).

Compounds on the reference map, across all species:
Oxygen; CO2; Ammonia; Pyruvate; Acetyl-CoA; L-Glutamate; 2-Oxoglutarate; Hydrogen peroxide; Acetate; Oxaloacetate; Glycine; Succinate; Glyoxylate; Formate; L-Glutamine; L-Serine; Succinyl-CoA; Propanoyl-CoA; Glycerone phosphate; Butanoyl-CoA; (S)-Malate; Citrate; Glycolate; Hydroxypyruvate; 3-Phospho-D-glycerate; Oxalate; D-Glycerate; Glycolaldehyde; Isocitrate; Oxalyl-CoA; Acetoacetyl-CoA; cis-Aconitate; meso-Tartaric acid; 2-Phospho-D-glycerate; (S)-Methylmalonyl-CoA; Formyl-CoA; Crotonoyl-CoA; Pentanoyl-CoA; (R,R)-Tartaric acid; Dihydroxyfumarate; 2-Phosphoglycolate; 4-Hydroxy-2-oxoglutarate; 2-Hydroxy-3-oxopropanoate; D-Ribulose 1,5-bisphosphate; (R)-Methylmalonyl-CoA; Ethylene glycol; Mesaconate; 3-Ethylmalate; 3-Oxalomalate; 3-Propylmalate; Formyl phosphate; 2-Hydroxy-3-oxoadipate; 2-Hydroxy-3-oxosuccinate; trans-2,3-Epoxysuccinate; (R)-3-Hydroxybutanoyl-CoA; L-threo-3-Methylaspartate; L-Malyl-CoA; L-erythro-3-Methylmalyl-CoA; 2-Methylfumaryl-CoA; N-Formylderivatives; (2S)-Ethylmalonyl-CoA; (2S)-Methylsuccinyl-CoA; (2R)-Ethylmalonyl-CoA; D-Ribulose 1-phosphate

Modules complete in this genome:
- Glyoxylate cycle (M00012)
- Propanoyl-CoA metabolism, propanoyl-CoA => succinyl-CoA (M00741)
- Glycine cleavage system (M00621)

Related pathways:
- Glycolysis / Gluconeogenesis; Citrate cycle (TCA cycle); Pentose phosphate pathway; Ascorbate and aldarate metabolism; Fatty acid degradation; Purine metabolism; Alanine, aspartate and glutamate metabolism; Glycine, serine and threonine metabolism; Pyruvate metabolism; Carbon fixation by Calvin cycle; Vitamin B6 metabolism; Nitrogen metabolism
